# One carbon pool by folate - Hydrogenimonas sp. MAG
KEGG pathway hyo00670
Organism: Hydrogenimonas sp. MAG (Prokaryotes > Bacteria > Campylobacterota > Hydrogenimonas)
Derived from the reference map by orthology, which does not show that the pathway is active here.
Class: Metabolism > Metabolism of cofactors and vitamins

C1-unit interconversion, prokaryotes (module M00140, partly present):
1. Tetrahydrofolate <=> 5,10-Methylenetetrahydrofolate. 5,10-Methylenetetrahydrofolate + Glycine + H2O <=> Tetrahydrofolate + L-Serine (R00945, EC 2.1.2.1). Catalysed by glycine hydroxymethyltransferase: NNO_0698.
2. 5,10-Methylenetetrahydrofolate <=> 5,10-Methenyltetrahydrofolate. 5,10-Methylenetetrahydrofolate + NADP+ <=> 5,10-Methenyltetrahydrofolate + NADPH (R01220, EC 1.5.1.5). Catalysed by methylenetetrahydrofolate dehydrogenase (NADP+) / methenyltetrahydrofolate cyclohydrolase: NNO_1293.
3. 5,10-Methenyltetrahydrofolate <=> 10-Formyltetrahydrofolate. 5,10-Methenyltetrahydrofolate + H2O <=> 10-Formyltetrahydrofolate + H+ (R01655, EC 3.5.4.9). Catalysed by methylenetetrahydrofolate dehydrogenase (NADP+) / methenyltetrahydrofolate cyclohydrolase: NNO_1293.
4. 10-Formyltetrahydrofolate <=> Tetrahydrofolate. Reaction R00943. No gene is listed for this step.

Further reactions:
* L-Methionine => S-Adenosyl-L-methionine. Orthophosphate + Diphosphate + S-Adenosyl-L-methionine <=> ATP + L-Methionine + H2O (R00177, EC 2.5.1.6). Catalysed by S-adenosylmethionine synthetase: NNO_1771.
* 5-Methyltetrahydrofolate <=> Tetrahydrofolate. 5-Methyltetrahydrofolate + L-Homocysteine <=> Tetrahydrofolate + L-Methionine (R00946, EC 2.1.1.13). Catalysed by 5-methyltetrahydrofolate--homocysteine methyltransferase: NNO_1545.
* 5,10-Methylenetetrahydrofolate <=> Tetrahydrofolate. 5,10-Methylenetetrahydrofolate + dUMP + NADPH + H+ <=> Tetrahydrofolate + dTMP + NADP+ (R06613, EC 2.1.1.148). Catalysed by thymidylate synthase (FAD): NNO_2182.
* Folinic acid => 5,10-Methenyltetrahydrofolate. ATP + Folinic acid + H+ <=> ADP + Orthophosphate + 5,10-Methenyltetrahydrofolate (R02301, EC 6.3.3.2). Catalysed by 5-formyltetrahydrofolate cyclo-ligase: NNO_0871.
* 5,10-Methenyltetrahydrofolate => Tetrahydrofolate. 5'-Phosphoribosylglycinamide + 5,10-Methenyltetrahydrofolate + H2O <=> 5'-Phosphoribosyl-N-formylglycinamide + Tetrahydrofolate (R04326, EC 2.1.2.2). Catalysed by phosphoribosylglycinamide formyltransferase 1: NNO_2052.
* 10-Formyltetrahydrofolate => Tetrahydrofolate. 10-Formyltetrahydrofolate + H2O <=> Formate + Tetrahydrofolate (R00944, EC 3.5.1.10). Catalysed by formyltetrahydrofolate deformylase: NNO_1273.
* 10-Formyltetrahydrofolate <=> Tetrahydrofolate. 10-Formyltetrahydrofolate + 5'-Phosphoribosylglycinamide <=> Tetrahydrofolate + 5'-Phosphoribosyl-N-formylglycinamide (R04325, EC 2.1.2.2). Catalysed by phosphoribosylglycinamide formyltransferase 1: NNO_2052.
* 10-Formyltetrahydrofolate <=> Tetrahydrofolate. 10-Formyltetrahydrofolate + 1-(5'-Phosphoribosyl)-5-amino-4-imidazolecarboxamide <=> Tetrahydrofolate + 1-(5'-Phosphoribosyl)-5-formamido-4-imidazolecarboxamide (R04560, EC 2.1.2.3). Catalysed by phosphoribosylaminoimidazolecarboxamide formyltransferase / IMP cyclohydrolase: NNO_1053.

Other genes on the map:
* NNO_1179: dihydrolipoamide dehydrogenase of branched-chain alpha-keto acid dehydrogenase [K00382; EC 1.8.1.4]
